S-adenosylmethioninamine biosynthesis in Anisakis simplex

Class: Amine and polyamine biosynthesis. Proteins placed by automatic annotation (unreviewed entries).

Sub-pathway: S-adenosylmethioninamine from S-adenosyl-L-methionine
Step 1 of 1: adenosylmethionine decarboxylase (EC 4.1.1.50). Genes: ASIM_LOCUS12214 (A0A0M3JWR9)
  S-adenosyl-L-methionine + H(+) = S-adenosyl 3-(methylsulfanyl)propylamine + CO2 [RHEA:15981]
